Organism: Nocardioides seonyuensis. Proteins placed by automatic annotation (unreviewed entries).

Sub-pathway: NH(3) and pyruvate from L-alanine
Step 1 of 1: alanine dehydrogenase (EC 1.4.1.1). Genes: ald (EXE58_18690, A0A4P7IK85)
  L-alanine + NAD(+) + H2O = pyruvate + NH4(+) + NADH + H(+) [RHEA:18405]

Pathway: L-alanine degradation via dehydrogenase pathway (amino-acid degradation) in Nocardioides seonyuensis.
